Cellular respiration > glycolysis > cytosolic glycolysis > phosphoglycerate mutase
Oryza sativa Kitaake, MapMan bin assignment (PLAZA 5.0)

Identifier: 2.1.1.6
Parent bin: Cellular respiration > glycolysis > cytosolic glycolysis

Genes assigned to this bin (2):
- OsKitaake05g030500
- OsKitaake06g005000
